MapMan bin: Carbohydrate metabolism > nucleotide sugar biosynthesis > UDP-L-arabinose biosynthesis > UDP-D-xylose 4-epimerase
Species: Malus domestica
Database: MapMan bin assignment (PLAZA 5.0)
Identifier: 3.13.7.1
Parent bin: Carbohydrate metabolism > nucleotide sugar biosynthesis > UDP-L-arabinose biosynthesis

Genes assigned to this bin (4):
MD17G1127400, MD10G1241500, MD09G1137100, MD05G1263800
